L-cysteine biosynthesis in Cavenderia fasciculata

Class: Amino-acid biosynthesis. Proteins placed by automatic annotation (unreviewed entries).

Sub-pathway: L-cysteine from L-homocysteine and L-serine
Step 1 of 2: cystathionine beta-synthase (EC 4.2.1.22). Genes: cysB (DFA_09240, F4Q728)
  L-homocysteine + L-serine = L,L-cystathionine + H2O [RHEA:10112]
